Organism: Panicum hallii
Source: MapMan bin assignment (PLAZA 5.0)

Genes assigned to this bin (1):
- Pahal.7G307100

MapMan bin: Lipid metabolism > glycerolipid biosynthesis > phosphatidylethanolamine > mitochondrial phosphatidylserine decarboxylation pathway > membrane juxtaposition-dependent route > MICOS complex > component Mic60
Identifier: 5.2.4.3.2.1.1
Parent bin: Lipid metabolism > glycerolipid biosynthesis > phosphatidylethanolamine > mitochondrial phosphatidylserine decarboxylation pathway > membrane juxtaposition-dependent route > MICOS complex
